Campylobacter jejuni CFSAN096305

Carbohydrate-active enzymes of this genome, by CAZy family (locus or protein name [GenBank protein]).
Taxonomy ID: 197
Lineage: cellular organisms; Bacteria; Pseudomonadati; Campylobacterota; Epsilonproteobacteria; Campylobacterales; Campylobacteraceae; Campylobacter
Glycoside Hydrolases (GH) in 3 proteins; GlycosylTransferases (GT) in 23 proteins; Carbohydrate Esterases (CE) in 1 proteins; Carbohydrate-Binding Modules (CBM) in 1 proteins

GH23 (1): GRO00_08240 [QJE66655.1]
GH23+CBM50 (1): GRO00_00130 [QJE65168.1]
GHnc (1): GRO00_04615 [QJE65982.1]
GT2 (5): GRO00_06545 [QJE66342.1]; GRO00_06510 [QJE66337.1]; GRO00_06595 (PglI) [QJE66352.1]; GRO00_06540 (WlaN) [QJE66341.1]; GRO00_06555 [QJE66344.1]
GT2+GT2 (1): GRO00_06560 [QJE66345.1]
GT4 (4): GRO00_05040 [QJE66062.1]; GRO00_06600 (PglJ) [QJE66353.1]; GRO00_06610 (PglA) [QJE66355.1]; GRO00_06590 (PglH) [QJE66351.1]
GT9 (2): GRO00_06570 (WaaC) [QJE66347.1]; GRO00_06505 (WaaF) [QJE66336.1]
GT19 (1): GRO00_02220 [QJE65546.1]
GT28 (1): GRO00_07265 (MurG) [QJE66479.1]
GT30 (1): GRO00_08875 [QJE66772.1]
GT32 (1): GRO00_06550 [QJE66343.1]
GT42 (1): GRO00_06535 [QJE66340.1]
GT51 (1): GRO00_00825 [QJE65292.1]
GT66 (1): GRO00_06605 (PglB) [QJE66354.1]
GT107+GT107 (1): GRO00_05200 [QJE66093.1]
GT119 (2): GRO00_05840 [QJE66206.1]; GRO00_07270 (FtsW) [QJE66480.1]
GTnc (1): GRO00_05675 (PseG) [QJE66177.1]
CE11 (1): GRO00_02945 [QJE65684.1]